A KEGG organism pathway
Organism: Corynebacterium durum (Prokaryotes > Bacteria > Actinomycetota > Corynebacterium)
Projected from a reference pathway through KEGG orthologs, so not all of it need apply to this organism.

[Reactions]
  Acrylamide => Acrylic acid. Acrylic acid + Ammonia <=> Acrylamide + H2O (R05551, EC 3.5.1.4). Catalysed by amidase: aam (CDUR_06690).
  2-Phenylacetamide => Phenylacetic acid. 2-Phenylacetamide + H2O <=> Phenylacetic acid + Ammonia (R02540, EC 3.5.1.4). Catalysed by amidase: aam.

The pathway described above: Styrene degradation - Corynebacterium durum
KEGG pathway cdur00643
Class: Metabolism > Xenobiotics biodegradation and metabolism
